A KEGG organism pathway
Organism: Streptococcus iniae ISNO (Prokaryotes > Bacteria > Bacilli > Streptococcus)
The steps and any description are KEGG's general ones. This genome's genes are matched to them by orthology.

Reactions
* Acetoacetyl-CoA + Acetyl-CoA => (S)-3-Hydroxy-3-methylglutaryl-CoA. (S)-3-Hydroxy-3-methylglutaryl-CoA + CoA <=> Acetyl-CoA + H2O + Acetoacetyl-CoA (R01978, EC 2.3.3.10). Catalysed by hydroxymethylglutaryl-CoA synthase: DW64_05285.
* Succinate semialdehyde => Succinate. Succinate semialdehyde + NAD+ + H2O <=> Succinate + NADH + H+ (R00713, EC 1.2.1.16). Catalysed by succinate-semialdehyde dehydrogenase / glutarate-semialdehyde dehydrogenase: DW64_03945.
* Succinate semialdehyde => Succinate. Succinate semialdehyde + NADP+ + H2O <=> Succinate + NADPH + H+ (R00714, EC 1.2.1.16, 1.2.1.79). Catalysed by succinate-semialdehyde dehydrogenase / glutarate-semialdehyde dehydrogenase: DW64_03945.
* Pyruvate => Acetyl-CoA. Acetyl-CoA + Formate <=> CoA + Pyruvate (R00212, EC 2.3.1.54). Catalysed by formate C-acetyltransferase: DW64_08605.
* Pyruvate => Acetyl-CoA. 2 Reduced ferredoxin + Acetyl-CoA + CO2 + 2 H+ <=> 2 Oxidized ferredoxin + Pyruvate + CoA (R01196, EC 1.2.7.1). Catalysed by pyruvate-ferredoxin/flavodoxin oxidoreductase: DW64_01160.
* Butanal => Butanoyl-CoA. Butanal + CoA + NAD+ <=> Butanoyl-CoA + NADH + H+ (R01172, EC 1.2.1.10). Catalysed by acetaldehyde dehydrogenase (acetylating): DW64_01145; acetaldehyde dehydrogenase / alcohol dehydrogenase: DW64_00360, DW64_01090.
* (S)-3-Hydroxybutanoyl-CoA <=> Acetoacetyl-CoA. (S)-3-Hydroxybutanoyl-CoA + NAD+ <=> Acetoacetyl-CoA + NADH + H+ (R01975, EC 1.1.1.35). Catalysed by 3-hydroxyacyl-CoA dehydrogenase: DW64_03380.
* Glutaconyl-1-CoA => Crotonoyl-CoA. Glutaconyl-1-CoA <=> Crotonoyl-CoA + CO2 (R03028, EC 1.3.8.6, 7.2.4.5). Catalysed by carboxybiotin decarboxylase: DW64_01780; glutaconyl-CoA/methylmalonyl-CoA decarboxylase subunit gamma: DW64_01775.

The pathway described above: Butanoate metabolism - Streptococcus iniae ISNO
KEGG pathway sio00650
Class: Metabolism > Carbohydrate metabolism
